# Ribosome - Pseudomonas antarctica
KEGG pathway panr03010
Organism: Pseudomonas antarctica (Prokaryotes > Bacteria > other Gammaproteobacteria > Pseudomonas)
The steps and any description are KEGG's general ones. This genome's genes are matched to them by orthology.
Class: Genetic Information Processing > Translation

## Genes
* A7J50_R001: 16S ribosomal RNA [K01977]
* A7J50_R005: 16S ribosomal RNA [K01977]
* A7J50_R018: 16S ribosomal RNA [K01977]
* A7J50_R046: 16S ribosomal RNA [K01977]
* A7J50_R098: 16S ribosomal RNA [K01977]
* A7J50_R116: 16S ribosomal RNA [K01977]
* A7J50_R002: 23S ribosomal RNA [K01980]
* A7J50_R008: 23S ribosomal RNA [K01980]
* A7J50_R021: 23S ribosomal RNA [K01980]
* A7J50_R049: 23S ribosomal RNA [K01980]
* A7J50_R095: 23S ribosomal RNA [K01980]
* A7J50_R113: 23S ribosomal RNA [K01980]
* A7J50_R003: 5S ribosomal RNA [K01985]
* A7J50_R009: 5S ribosomal RNA [K01985]
* A7J50_R010: 5S ribosomal RNA [K01985]
* A7J50_R022: 5S ribosomal RNA [K01985]
* A7J50_R050: 5S ribosomal RNA [K01985]
* A7J50_R094: 5S ribosomal RNA [K01985]
* A7J50_R112: 5S ribosomal RNA [K01985]
* A7J50_1806: 30S ribosomal protein S1 [K02945]
* A7J50_1407: 30S ribosomal protein S2 [K02967]
* A7J50_5244: 30S ribosomal protein S3 [K02982]
* A7J50_5227: 30S ribosomal protein S4 [K02986]
* A7J50_5233: 30S ribosomal protein S5 [K02988]
* A7J50_0518: 30S ribosomal protein S6 [K02990]
* A7J50_5254: 30S ribosomal protein S7 [K02992]
* A7J50_5236: 30S ribosomal protein S8 [K02994]
* A7J50_0848: 30S ribosomal protein S9 [K02996]
* A7J50_5251: 30S ribosomal protein S10 [K02946]
* A7J50_5228: 30S ribosomal protein S11 [K02948]
* A7J50_5229: 30S ribosomal protein S13 [K02952]
* A7J50_5237: 30S ribosomal protein S14 [K02954]
* A7J50_4997: 30S ribosomal protein S15 [K02956]
* A7J50_4781: 30S ribosomal protein S16 [K02959]
* A7J50_5241: 30S ribosomal protein S17 [K02961]
* A7J50_0519: 30S ribosomal protein S18 [K02963]
* A7J50_5246: 30S ribosomal protein S19 [K02965]
* A7J50_0770: 30S ribosomal protein S20 [K02968]
* A7J50_5315: 30S ribosomal protein S21 [K02970]
* A7J50_5260: 50S ribosomal protein L1 [K02863]
* A7J50_5247: 50S ribosomal protein L2 [K02886]
* A7J50_5250: 50S ribosomal protein L3 [K02906]
* A7J50_5249: 50S ribosomal protein L4 [K02926]
* A7J50_5238: 50S ribosomal protein L5 [K02931]
* A7J50_5235: 50S ribosomal protein L6 [K02933]
* A7J50_0521: 50S ribosomal protein L9 [K02939]
* A7J50_5259: 50S ribosomal protein L10 [K02864]
* A7J50_5261: 50S ribosomal protein L11 [K02867]
* A7J50_5258: 50S ribosomal protein L7/L12 [K02935]
* A7J50_0847: 50S ribosomal protein L13 [K02871]
* A7J50_5240: 50S ribosomal protein L14 [K02874]
* A7J50_5231: 50S ribosomal protein L15 [K02876]
* A7J50_5243: 50S ribosomal protein L16 [K02878]
* A7J50_5225: 50S ribosomal protein L17 [K02879]
* A7J50_5234: 50S ribosomal protein L18 [K02881]
* A7J50_4778: 50S ribosomal protein L19 [K02884]
* A7J50_3824: 50S ribosomal protein L20 [K02887]
* A7J50_4915: 50S ribosomal protein L21 [K02888]
* A7J50_5245: 50S ribosomal protein L22 [K02890]
* A7J50_5248: 50S ribosomal protein L23 [K02892]
* A7J50_5239: 50S ribosomal protein L24 [K02895]
* A7J50_0736: 50S ribosomal protein L25 [K02897]
* A7J50_4914: 50S ribosomal protein L27 [K02899]
* A7J50_5714: 50S ribosomal protein L28 [K02902]
* A7J50_5242: 50S ribosomal protein L29 [K02904]
* A7J50_5232: 50S ribosomal protein L30 [K02907]
* A7J50_0393: 50S ribosomal protein L31 [K02909]
* A7J50_1113: 50S ribosomal protein L31 [K02909]
* A7J50_4473: 50S ribosomal protein L32 [K02911]
* A7J50_5713: 50S ribosomal protein L33 [K02913]
* A7J50_3825: 50S ribosomal protein L35 [K02916]
